Organism: Pontibacter qinzhouensis. Proteins placed by automatic annotation (unreviewed entries).

Sub-pathway: D-xylulose 5-phosphate from L-arabinose (bacterial route)
Step 1 of 3: L-arabinose isomerase (EC 5.3.1.4). Genes: araA (FVR03_02745, A0A5C8KCA2)
  beta-L-arabinopyranose = L-ribulose [RHEA:14821]
Step 2 of 3: ribulokinase (EC 2.7.1.16). Genes: FVR03_02765 (A0A5C8KE67)
  L-ribulose + ATP = L-ribulose 5-phosphate + ADP + H(+) [RHEA:22072]

Pathway: L-arabinose degradation via L-ribulose (carbohydrate degradation) in Pontibacter qinzhouensis.
